Target: Smcr8
Organism: Mus musculus (translated from human by orthology)
Evidence: text mining, prediction, high-throughput screens or automatic expansion of pathway diagrams; not curated as such by hand
Identifier: Q3UMB5
Protein name: Guanine nucleotide exchange protein SMCR8

Text-mined or predicted regulation:
- Transcription factors without a cited paper, each regulates transcription of Smcr8: Ctcf, Spi1 [PAZAR, DoRothEA confidence D]; Elf1, Usf1, Usf2 [ENCODE-proximal]